Nicotinate and nicotinamide metabolism in Neisseria polysaccharea
Subsystem of 489.7 (emmamglass/ProbioticsAndWomensHealth), a genome-scale metabolic model of Neisseria polysaccharea. It holds 13 reactions and 20 genes.
The model file names no subsystems; reactions are grouped by the subsystem or pathway that their identifiers have in BiGG, VMH, KEGG or MetaCyc, so a group may be only a fragment of its pathway.
Identifiers like bana:BARAN1_0251 are KEGG genes, often of other species, which seem to stand in for this genome's matching genes.

- Nicotinamide ribonucleotide + H2O <=> N-Ribosylnicotinamide + Phosphate in the cytosol. Nicotinamide ribonucleotide phosphohydrolase (EC 3.1.3.5), encoded by bana:BARAN1_0251 or pib:BBD41_29180 or nmp:NMBB_1061 or ncz:NCTC10294_01471.
- NAD + NADPH <=> NADH + NADP in the cytosol. Nad(P)(+) Transhydrogenase (B-Specific) (EC 1.6.1.1, 1.6.1.2, 1.6.1.3), encoded by ncz:NCTC10294_01225 or nsi:A6J88_07580.
- ATP + Nicotinamide ribonucleotide <=> NAD + PPi in the cytosol. Atp:Nicotinamide-Nucleotide Adenylyltransferase, Nucleus (EC 2.7.7.1, 2.7.7.18), encoded by nmp:NMBB_2320 or gdj:Gdia_1083.
- ATP + NAD <=> NADP + ADP + H+ in the cytosol. Rxnbwi-19.X (EC 2.7.1.23), encoded by ncz:NCTC10294_00452.
- H2O + Nicotinamide ribonucleotide <=> NH3 + Nicotinate ribonucleotide in the cytosol. Nicotinamide-D-ribonucleotide amidohydrolase (EC 3.5.1.42), encoded by dal:Dalk_4012 or nme:NMB0043.
- Nicotinate ribonucleotide + H2O => Nicotinate D-ribonucleoside + Phosphate in the cytosol. Nicotinate D-ribonucleotide phosphohydrolase (EC 3.1.3.5), encoded by bana:BARAN1_0251 or pib:BBD41_29180 or nmp:NMBB_1061 or ncz:NCTC10294_01471.
- ATP + Nicotinate ribonucleotide => Deamido-NAD + PPi in the cytosol. Atp:Nicotinamide-Nucleotide Adenylyltransferase, Nucleus (EC 2.7.7.1, 2.7.7.18), encoded by nmp:NMBB_2320 or gdj:Gdia_1083.
- ATP + NH3 + Deamido-NAD => NAD + PPi + AMP + 2 H+ in the cytosol. Nad(+) Synthetase (EC 6.3.1.5, 6.3.5.1), encoded by nla:NLA_12060.
- H2O + ATP + L-Glutamine + Deamido-NAD => NAD + PPi + AMP + L-Glutamate + 2 H+ in the cytosol. Nad(+) Synthase (Glutamine-Hydrolysing) (EC 6.3.5.1), encoded by lhk:LHK_01269.
- PPi + Nicotinate ribonucleotide <=> PRPP + Niacin in the cytosol. Nicotinate Phosphoribosyltransferase (EC 2.4.2.11), encoded by aaxa:NCTC10138_01451 or ncz:NCTC10294_00984.
- Nicotinamide + H2O <=> Niacin + NH3 in the cytosol. Nicotinamidase (EC 3.5.1.19, 3.5.1.4), encoded by nme:NMB2157.
- O2 + L-Aspartate => Iminoaspartate + H2O2 in the cytosol. L-Aspartate Oxidase (EC 1.4.3.16), encoded by nla:NLA_4450 or azc:AZC_0122.
- Glycerone-phosphate + Iminoaspartate => 2 H2O + Phosphate + H+ + Quinolinate in the cytosol. Quinolinate Synthase (EC 2.5.1.72), encoded by saga:M5M_19155 or nbl:GJV52_07870.

Genes: bana:BARAN1_0251, pib:BBD41_29180, nmp:NMBB_1061, ncz:NCTC10294_01471, ncz:NCTC10294_01225, nsi:A6J88_07580, nmp:NMBB_2320, gdj:Gdia_1083, ncz:NCTC10294_00452, dal:Dalk_4012, nme:NMB0043, nla:NLA_4450, azc:AZC_0122, nme:NMB2157, nla:NLA_12060, lhk:LHK_01269, saga:M5M_19155, nbl:GJV52_07870, aaxa:NCTC10138_01451, ncz:NCTC10294_00984